# beta-Lactam resistance - Singulisphaera photorubra
KEGG pathway sing01501
Organism: Singulisphaera photorubra (Prokaryotes > Bacteria > Planctomycetota > Singulisphaera)
Projected from a reference pathway through KEGG orthologs, so not all of it need apply to this organism.
Only part of this genome's gene assignments is listed here.
Class: Human Diseases > Drug resistance: antimicrobial

The beta-lactam antibiotics are the most widely used group of antibiotics, which exert their effect by interfering with the structural crosslinking of peptidoglycans in bacterial cell walls. Over the past decades, a rapid increase in the number of beta-lactam-resistant clinical isolates is observed. Bacterial resistance to beta-lactam antibiotics can be achieved by any of the following strategies: producing inactivating enzymes called beta-lactamases, altering the beta-lactam targets of penicillin-binding proteins (PBPs), reducing transport of beta-lactams into the periplasmic space via changes in porins, and using the mechanisms for exclusion of beta-lactams by way of efflux pumps. Resistance may result from intrinsic properties of organisms, through gene mutations, and through plasmid- and transposon-specified genes.

## Interactions and regulation (reference wiring, genes placed by orthology)
Key: -> activation, -| inhibition, => induced expression, =| repressed expression, --- binding, -+- dissociation, ..> indirect effect, -/- lost interaction, ... state change.
beta-Lactam antibiotics -| the complex of V5E97_31895 [acrB] + V5E97_31900 [acrA]

## Genes
V5E97_31900: efflux RND transporter periplasmic adaptor subunit [K03585]
V5E97_31895: efflux RND transporter permease subunit [K18138]
